Phytohormone action > gibberellin > modification and degradation > gibberellin-A12 hydration enzyme (GAS2)
Solanum lycopersicum, MapMan bin assignment (PLAZA 5.0)

Identifier: 11.6.3.3
Parent bin: Phytohormone action > gibberellin > modification and degradation

Genes assigned to this bin (2):
- LOC101259698 (probable 2-oxoglutarate-dependent dioxygenase SLC1)
- LOC101252918 (putative 2OG-Fe(II) oxygenase GIM2-like)
